Protoheme biosynthesis in Amycolatopsis bartoniae

Class: Porphyrin-containing compound metabolism. Proteins placed by automatic annotation (unreviewed entries).

Member: coproporphyrinogen III oxidase (coproporphyrin-forming) (EC 1.3.3.15). Genes: hemY (GCM10017566_43430, A0A8H9MEU4)
  coproporphyrinogen III + 3 O2 = coproporphyrin III + 3 H2O2 [RHEA:43436]
Member: coproporphyrin ferrochelatase (EC 4.99.1.9). Genes: hemH (GCM10017566_25840, A0A8H9IV15)
  Fe-coproporphyrin III + 2 H(+) = coproporphyrin III + Fe(2+) [RHEA:49572]
